Fatty acid elongation in Thermoproteus uzoniensis 768-20
Subsystem of KBase model GCF_000193375.1, a genome-scale metabolic model of Thermoproteus uzoniensis 768-20. It holds 17 reactions and 5 genes.
The model file names no subsystems; reactions are grouped by the subsystem or pathway that their identifiers have in BiGG, VMH, KEGG or MetaCyc, so a group may be only a fragment of its pathway.

1. (S)-3-Hydroxyhexadecanoyl-CoA:NAD+ oxidoreductase, EC 1.1.1.211, 1.1.1.35
   NAD + (S)-3-Hydroxyhexadecanoyl-CoA <=> NADH + H+ + 3-Oxopalmitoyl-CoA  (cytosol)
   Genes: TUZN_RS03305

2. myristoyl-CoA:acetylCoA C-myristoyltransferase, EC 2.3.1.155, 2.3.1.16
   Acetyl-CoA + Myristoyl-CoA <=> CoA + 3-Oxopalmitoyl-CoA  (cytosol)
   Genes: TUZN_RS03300 and TUZN_RS01915

3. Hexanoyl-CoA:acetyl-CoA C-acyltransferase, EC 2.3.1.16
   Acetyl-CoA + Hexanoyl-CoA <=> CoA + 3-Oxooctanoyl-CoA  (cytosol)
   Genes: TUZN_RS03300 and TUZN_RS01915

4. (S)-Hydroxyoctanoyl-CoA:NAD+ oxidoreductase, EC 1.1.1.211, 1.1.1.35
   NAD + (S)-Hydroxyoctanoyl-CoA <=> NADH + H+ + 3-Oxooctanoyl-CoA  (cytosol)
   Genes: TUZN_RS03305

5. (S)-Hydroxydecanoyl-CoA hydro-lyase, EC 4.2.1.17, 4.2.1.74
   (S)-Hydroxydecanoyl-CoA <=> H2O + (2E)-Decenoyl-CoA  (cytosol)
   Genes: TUZN_RS10135 and TUZN_RS03070

6. (S)-3-Hydroxydodecanoyl-CoA hydro-lyase, EC 4.2.1.17, 4.2.1.74
   (S)-3-Hydroxydodecanoyl-CoA <=> H2O + (2E)-Dodecenoyl-CoA  (cytosol)
   Genes: TUZN_RS10135 and TUZN_RS03070

7. (S)-3-Hydroxytetradecanoyl-CoA:NAD+ oxidoreductase, EC 1.1.1.211, 1.1.1.35
   NAD + (S)-3-Hydroxytetradecanoyl-CoA <=> NADH + H+ + 3-Oxotetradecanoyl-CoA  (cytosol)
   Genes: TUZN_RS03305

8. Lauroyl-CoA:acetyl-CoA C-acyltransferase, EC 2.3.1.16
   Acetyl-CoA + Lauroyl-CoA <=> CoA + 3-Oxotetradecanoyl-CoA  (cytosol)
   Genes: TUZN_RS03300 and TUZN_RS01915

9. (S)-3-Hydroxyhexadecanoyl-CoA hydro-lyase, EC 4.2.1.17, 4.2.1.74
   (S)-3-Hydroxyhexadecanoyl-CoA <=> H2O + (2E)-Hexadecenoyl-CoA  (cytosol)
   Genes: TUZN_RS10135 and TUZN_RS03070

10. (S)-Hydroxydecanoyl-CoA:NAD+ oxidoreductase, EC 1.1.1.211, 1.1.1.35
   NAD + (S)-Hydroxydecanoyl-CoA <=> NADH + H+ + 3-Oxodecanoyl-CoA  (cytosol)
   Genes: TUZN_RS03305

11. Octanoyl-CoA:acetyl-CoA C-acyltransferase, EC 2.3.1.16
   Acetyl-CoA + Octanoyl-CoA <=> CoA + 3-Oxodecanoyl-CoA  (cytosol)
   Genes: TUZN_RS03300 and TUZN_RS01915

12. (S)-Hydroxyoctanoyl-CoA hydro-lyase, EC 4.2.1.17, 4.2.1.74
   (S)-Hydroxyoctanoyl-CoA <=> H2O + (2E)-Octenoyl-CoA  (cytosol)
   Genes: TUZN_RS10135 and TUZN_RS03070

13. Decanoyl-CoA:acetyl-CoA C-acyltransferase, EC 2.3.1.16
   Acetyl-CoA + Decanoyl-CoA <=> CoA + 3-Oxododecanoyl-CoA  (cytosol)
   Genes: TUZN_RS03300 and TUZN_RS01915

14. (S)-3-Hydroxydodecanoyl-CoA:NAD+ oxidoreductase, EC 1.1.1.211, 1.1.1.35
   NAD + (S)-3-Hydroxydodecanoyl-CoA <=> NADH + H+ + 3-Oxododecanoyl-CoA  (cytosol)
   Genes: TUZN_RS03305

15. (S)-Hydroxyhexanoyl-CoA:NAD+ oxidoreductase, EC 1.1.1.211, 1.1.1.35
   NAD + (S)-Hydroxyhexanoyl-CoA <=> NADH + H+ + 3-Oxohexanoyl-CoA  (cytosol)
   Genes: TUZN_RS03305

16. butanoyl-CoA:acetyl-CoA C-butanoyltransferase, EC 2.3.1.16, 2.3.1.9
   Acetyl-CoA + Butyryl-CoA <=> CoA + 3-Oxohexanoyl-CoA  (cytosol)
   Genes: (TUZN_RS03300 and TUZN_RS01915) or (TUZN_RS03300 and TUZN_RS01915)

17. (S)-3-Hydroxytetradecanoyl-CoA hydro-lyase, EC 4.2.1.17, 4.2.1.74
   (S)-3-Hydroxytetradecanoyl-CoA <=> H2O + (2E)-Tetradecenoyl-CoA  (cytosol)
   Genes: TUZN_RS10135 and TUZN_RS03070

Genes: TUZN_RS03305, TUZN_RS03300, TUZN_RS01915, TUZN_RS10135, TUZN_RS03070